Bacterial secretion system - Falsihalocynthiibacter arcticus
KEGG pathway hat03070
Organism: Falsihalocynthiibacter arcticus (Prokaryotes > Bacteria > Alphaproteobacteria > Falsihalocynthiibacter)
The steps and any description are KEGG's general ones. This genome's genes are matched to them by orthology.
Only part of this genome's gene assignments is listed here.
Class: Environmental Information Processing > Membrane transport

Genes
* RC74_06095: preprotein translocase subunit SecA [K03070; EC 7.4.2.8]
* RC74_05830: preprotein translocase subunit SecB [K03071]
* RC74_14500: preprotein translocase subunit SecD [K03072]
* RC74_04365: preprotein translocase subunit SecE [K03073]
* RC74_14505: preprotein translocase subunit SecF [K03074]
* RC74_00410: preprotein translocase subunit SecG [K03075]
* RC74_04160: preprotein translocase subunit SecY [K03076]
* RC74_03825: signal recognition particle subunit SRP54 [K03106; EC 3.6.5.4]
* RC74_00280: fused signal recognition particle receptor [K03110]
* RC74_19765: sec-independent protein translocase protein TatA [K03116]
* RC74_19760: sec-independent protein translocase protein TatB [K03117]
* RC74_19755: sec-independent protein translocase protein TatC [K03118]
* RC74_14495: preprotein translocase subunit YajC [K03210]
* RC74_04050: YidC/Oxa1 family membrane protein insertase [K03217]
* RC74_19020: SecD/SecF fusion protein [K12257]
